Organism: Linum usitatissimum
Source: PlantRegMap (part 4 of 5)
Method: promoter scan with the factor's binding motif, no further support

Genes with the motif in their promoter, continued:
Lus10026769.g, Lus10026772.g, Lus10026774.g, Lus10026785.g, Lus10026788.g, Lus10026798.g, Lus10026821.g, Lus10026824.g, Lus10026826.g, Lus10026827.g, Lus10026839.g, Lus10026840.g, Lus10026841.g, Lus10026850.g, Lus10026853.g, Lus10026856.g, Lus10026867.g, Lus10026894.g, Lus10026896.g, Lus10026897.g, Lus10026905.g, Lus10026908.g, Lus10026911.g, Lus10026914.g, Lus10026924.g,
Lus10026939.g, Lus10026943.g, Lus10026958.g, Lus10026959.g, Lus10026967.g, Lus10026984.g, Lus10026987.g, Lus10026988.g, Lus10026993.g, Lus10026998.g, Lus10026999.g, Lus10027002.g, Lus10027023.g, Lus10027027.g, Lus10027030.g, Lus10027031.g, Lus10027035.g, Lus10027042.g, Lus10027046.g, Lus10027049.g, Lus10027067.g, Lus10027077.g, Lus10027080.g, Lus10027081.g, Lus10027091.g,
Lus10027111.g, Lus10027113.g, Lus10027132.g, Lus10027133.g, Lus10027143.g, Lus10027145.g, Lus10027152.g, Lus10027158.g, Lus10027161.g, Lus10027162.g, Lus10027169.g, Lus10027172.g, Lus10027179.g, Lus10027183.g, Lus10027189.g, Lus10027190.g, Lus10027192.g, Lus10027193.g, Lus10027195.g, Lus10027197.g, Lus10027198.g, Lus10027199.g, Lus10027201.g, Lus10027204.g, Lus10027205.g,
Lus10027211.g, Lus10027212.g, Lus10027215.g, Lus10027219.g, Lus10027221.g, Lus10027232.g, Lus10027243.g, Lus10027253.g, Lus10027256.g, Lus10027264.g, Lus10027286.g, Lus10027289.g, Lus10027290.g, Lus10027291.g, Lus10027295.g, Lus10027299.g, Lus10027301.g, Lus10027308.g, Lus10027309.g, Lus10027318.g, Lus10027319.g, Lus10027321.g, Lus10027330.g, Lus10027334.g, Lus10027335.g,
Lus10027338.g, Lus10027342.g, Lus10027346.g, Lus10027348.g, Lus10027349.g, Lus10027356.g, Lus10027357.g, Lus10027358.g, Lus10027360.g, Lus10027364.g, Lus10027368.g, Lus10027378.g, Lus10027379.g, Lus10027380.g, Lus10027381.g, Lus10027385.g, Lus10027386.g, Lus10027391.g, Lus10027393.g, Lus10027396.g, Lus10027398.g, Lus10027400.g, Lus10027403.g, Lus10027412.g, Lus10027413.g,
Lus10027424.g, Lus10027426.g, Lus10027428.g, Lus10027429.g, Lus10027430.g, Lus10027436.g, Lus10027440.g, Lus10027442.g, Lus10027443.g, Lus10027454.g, Lus10027457.g, Lus10027458.g, Lus10027460.g, Lus10027478.g, Lus10027480.g, Lus10027487.g, Lus10027492.g, Lus10027493.g, Lus10027495.g, Lus10027497.g, Lus10027500.g, Lus10027504.g, Lus10027505.g, Lus10027508.g, Lus10027510.g,
Lus10027513.g, Lus10027514.g, Lus10027515.g, Lus10027529.g, Lus10027532.g, Lus10027533.g, Lus10027537.g, Lus10027538.g, Lus10027541.g, Lus10027542.g, Lus10027545.g, Lus10027552.g, Lus10027553.g, Lus10027554.g, Lus10027557.g, Lus10027563.g, Lus10027589.g, Lus10027595.g, Lus10027596.g, Lus10027609.g, Lus10027621.g, Lus10027627.g, Lus10027628.g, Lus10027646.g, Lus10027647.g,
Lus10027653.g, Lus10027656.g, Lus10027669.g, Lus10027695.g, Lus10027706.g, Lus10027710.g, Lus10027711.g, Lus10027713.g, Lus10027719.g, Lus10027720.g, Lus10027722.g, Lus10027724.g, Lus10027725.g, Lus10027727.g, Lus10027728.g, Lus10027730.g, Lus10027733.g, Lus10027734.g, Lus10027735.g, Lus10027736.g, Lus10027738.g, Lus10027742.g, Lus10027748.g, Lus10027753.g, Lus10027755.g,
Lus10027756.g, Lus10027761.g, Lus10027764.g, Lus10027766.g, Lus10027771.g, Lus10027772.g, Lus10027776.g, Lus10027779.g, Lus10027780.g, Lus10027783.g, Lus10027786.g, Lus10027797.g, Lus10027798.g, Lus10027803.g, Lus10027805.g, Lus10027807.g, Lus10027809.g, Lus10027818.g, Lus10027820.g, Lus10027823.g, Lus10027828.g, Lus10027832.g, Lus10027834.g, Lus10027839.g, Lus10027840.g,
Lus10027842.g, Lus10027843.g, Lus10027844.g, Lus10027852.g, Lus10027853.g, Lus10027866.g, Lus10027868.g, Lus10027871.g, Lus10027877.g, Lus10027878.g, Lus10027879.g, Lus10027881.g, Lus10027889.g, Lus10027890.g, Lus10027898.g, Lus10027909.g, Lus10027912.g, Lus10027921.g, Lus10027932.g, Lus10027947.g, Lus10027948.g, Lus10027950.g, Lus10027952.g, Lus10027964.g, Lus10027966.g,
Lus10027970.g, Lus10027971.g, Lus10027972.g, Lus10027974.g, Lus10027979.g, Lus10027983.g, Lus10027986.g, Lus10027987.g, Lus10027993.g, Lus10027995.g, Lus10027996.g, Lus10027998.g, Lus10027999.g, Lus10028001.g, Lus10028002.g, Lus10028007.g, Lus10028008.g, Lus10028021.g, Lus10028026.g, Lus10028028.g, Lus10028031.g, Lus10028036.g, Lus10028038.g, Lus10028044.g, Lus10028056.g,
Lus10028063.g, Lus10028065.g, Lus10028066.g, Lus10028079.g, Lus10028084.g, Lus10028087.g, Lus10028094.g, Lus10028097.g, Lus10028115.g, Lus10028125.g, Lus10028141.g, Lus10028142.g, Lus10028144.g, Lus10028165.g, Lus10028166.g, Lus10028168.g, Lus10028169.g, Lus10028171.g, Lus10028174.g, Lus10028178.g, Lus10028179.g, Lus10028180.g, Lus10028182.g, Lus10028187.g, Lus10028189.g,
Lus10028193.g, Lus10028204.g, Lus10028207.g, Lus10028209.g, Lus10028210.g, Lus10028214.g, Lus10028218.g, Lus10028221.g, Lus10028225.g, Lus10028250.g, Lus10028252.g, Lus10028254.g, Lus10028258.g, Lus10028265.g, Lus10028267.g, Lus10028275.g, Lus10028281.g, Lus10028283.g, Lus10028284.g, Lus10028285.g, Lus10028287.g, Lus10028288.g, Lus10028291.g, Lus10028293.g, Lus10028297.g,
Lus10028299.g, Lus10028301.g, Lus10028302.g, Lus10028304.g, Lus10028310.g, Lus10028319.g, Lus10028322.g, Lus10028329.g, Lus10028333.g, Lus10028341.g, Lus10028342.g, Lus10028343.g, Lus10028352.g, Lus10028356.g, Lus10028361.g, Lus10028362.g, Lus10028374.g, Lus10028383.g, Lus10028392.g, Lus10028395.g, Lus10028399.g, Lus10028401.g, Lus10028417.g, Lus10028418.g, Lus10028419.g,
Lus10028434.g, Lus10028443.g, Lus10028444.g, Lus10028445.g, Lus10028447.g, Lus10028448.g, Lus10028451.g, Lus10028457.g, Lus10028459.g, Lus10028460.g, Lus10028461.g, Lus10028463.g, Lus10028469.g, Lus10028471.g, Lus10028476.g, Lus10028480.g, Lus10028481.g, Lus10028485.g, Lus10028488.g, Lus10028495.g, Lus10028498.g, Lus10028503.g, Lus10028511.g, Lus10028520.g, Lus10028534.g,
Lus10028537.g, Lus10028538.g, Lus10028539.g, Lus10028541.g, Lus10028542.g, Lus10028555.g, Lus10028564.g, Lus10028565.g, Lus10028588.g, Lus10028591.g, Lus10028592.g, Lus10028593.g, Lus10028598.g, Lus10028599.g, Lus10028600.g, Lus10028602.g, Lus10028604.g, Lus10028613.g, Lus10028615.g, Lus10028616.g, Lus10028617.g, Lus10028622.g, Lus10028623.g, Lus10028637.g, Lus10028638.g,
Lus10028642.g, Lus10028644.g, Lus10028656.g, Lus10028657.g, Lus10028658.g, Lus10028659.g, Lus10028660.g, Lus10028661.g, Lus10028671.g, Lus10028676.g, Lus10028679.g, Lus10028682.g, Lus10028686.g, Lus10028689.g, Lus10028694.g, Lus10028697.g, Lus10028704.g, Lus10028705.g, Lus10028709.g, Lus10028712.g, Lus10028713.g, Lus10028719.g, Lus10028730.g, Lus10028735.g, Lus10028746.g,
Lus10028748.g, Lus10028751.g, Lus10028752.g, Lus10028770.g, Lus10028772.g, Lus10028787.g, Lus10028790.g, Lus10028792.g, Lus10028793.g, Lus10028794.g, Lus10028796.g, Lus10028800.g, Lus10028801.g, Lus10028803.g, Lus10028805.g, Lus10028806.g, Lus10028810.g, Lus10028812.g, Lus10028817.g, Lus10028818.g, Lus10028822.g, Lus10028827.g, Lus10028829.g, Lus10028831.g, Lus10028841.g,
Lus10028843.g, Lus10028851.g, Lus10028854.g, Lus10028858.g, Lus10028866.g, Lus10028869.g, Lus10028870.g, Lus10028878.g, Lus10028879.g, Lus10028880.g, Lus10028882.g, Lus10028885.g, Lus10028886.g, Lus10028887.g, Lus10028892.g, Lus10028896.g, Lus10028898.g, Lus10028905.g, Lus10028909.g, Lus10028911.g, Lus10028913.g, Lus10028919.g, Lus10028944.g, Lus10028947.g, Lus10028957.g,
Lus10028960.g, Lus10028963.g, Lus10028969.g, Lus10028971.g, Lus10028973.g, Lus10028974.g, Lus10028975.g, Lus10028980.g, Lus10028983.g, Lus10028984.g, Lus10028985.g, Lus10028988.g, Lus10028989.g, Lus10028990.g, Lus10029001.g, Lus10029011.g, Lus10029019.g, Lus10029020.g, Lus10029023.g, Lus10029024.g, Lus10029028.g, Lus10029037.g, Lus10029042.g, Lus10029043.g, Lus10029051.g,
Lus10029056.g, Lus10029060.g, Lus10029068.g, Lus10029069.g, Lus10029070.g, Lus10029071.g, Lus10029074.g, Lus10029080.g, Lus10029122.g, Lus10029127.g, Lus10029131.g, Lus10029143.g, Lus10029151.g, Lus10029153.g, Lus10029167.g, Lus10029169.g, Lus10029174.g, Lus10029180.g, Lus10029191.g, Lus10029200.g, Lus10029204.g, Lus10029219.g, Lus10029222.g, Lus10029226.g, Lus10029227.g,
Lus10029232.g, Lus10029241.g, Lus10029242.g, Lus10029247.g, Lus10029248.g, Lus10029263.g, Lus10029265.g, Lus10029266.g, Lus10029270.g, Lus10029272.g, Lus10029274.g, Lus10029278.g, Lus10029281.g, Lus10029283.g, Lus10029287.g, Lus10029289.g, Lus10029296.g, Lus10029299.g, Lus10029306.g, Lus10029307.g, Lus10029332.g, Lus10029336.g, Lus10029339.g, Lus10029340.g, Lus10029342.g,
Lus10029344.g, Lus10029345.g, Lus10029353.g, Lus10029363.g, Lus10029368.g, Lus10029373.g, Lus10029374.g, Lus10029375.g, Lus10029389.g, Lus10029395.g, Lus10029396.g, Lus10029398.g, Lus10029405.g, Lus10029408.g, Lus10029411.g, Lus10029412.g, Lus10029416.g, Lus10029417.g, Lus10029421.g, Lus10029426.g, Lus10029429.g, Lus10029430.g, Lus10029431.g, Lus10029432.g, Lus10029437.g,
Lus10029444.g, Lus10029445.g, Lus10029456.g, Lus10029476.g, Lus10029487.g, Lus10029491.g, Lus10029493.g, Lus10029495.g, Lus10029500.g, Lus10029512.g, Lus10029513.g, Lus10029523.g, Lus10029536.g, Lus10029539.g, Lus10029541.g, Lus10029549.g, Lus10029567.g, Lus10029571.g, Lus10029574.g, Lus10029581.g, Lus10029582.g, Lus10029583.g, Lus10029588.g, Lus10029590.g, Lus10029591.g,
Lus10029601.g, Lus10029602.g, Lus10029612.g, Lus10029613.g, Lus10029620.g, Lus10029624.g, Lus10029625.g, Lus10029626.g, Lus10029630.g, Lus10029634.g, Lus10029636.g, Lus10029637.g, Lus10029640.g, Lus10029641.g, Lus10029643.g, Lus10029646.g, Lus10029657.g, Lus10029665.g, Lus10029668.g, Lus10029669.g, Lus10029672.g, Lus10029677.g, Lus10029683.g, Lus10029684.g, Lus10029688.g,
Lus10029702.g, Lus10029709.g, Lus10029717.g, Lus10029718.g, Lus10029721.g, Lus10029725.g, Lus10029737.g, Lus10029761.g, Lus10029766.g, Lus10029768.g, Lus10029769.g, Lus10029770.g, Lus10029771.g, Lus10029772.g, Lus10029773.g, Lus10029779.g, Lus10029782.g, Lus10029785.g, Lus10029806.g, Lus10029808.g, Lus10029809.g, Lus10029817.g, Lus10029823.g, Lus10029825.g, Lus10029826.g,
Lus10029829.g, Lus10029832.g, Lus10029834.g, Lus10029851.g, Lus10029853.g, Lus10029860.g, Lus10029863.g, Lus10029864.g, Lus10029865.g, Lus10029870.g, Lus10029872.g, Lus10029873.g, Lus10029875.g, Lus10029877.g, Lus10029886.g, Lus10029887.g, Lus10029898.g, Lus10029900.g, Lus10029902.g, Lus10029918.g, Lus10029919.g, Lus10029920.g, Lus10029922.g, Lus10029924.g, Lus10029930.g,
Lus10029931.g, Lus10029936.g, Lus10029941.g, Lus10029944.g, Lus10029955.g, Lus10029960.g, Lus10029961.g, Lus10029962.g, Lus10029963.g, Lus10029964.g, Lus10029969.g, Lus10029974.g, Lus10029975.g, Lus10029987.g, Lus10029990.g, Lus10029991.g, Lus10029993.g, Lus10029994.g, Lus10029995.g, Lus10029996.g, Lus10029997.g, Lus10029999.g, Lus10030012.g, Lus10030026.g, Lus10030029.g,
Lus10030031.g, Lus10030034.g, Lus10030038.g, Lus10030042.g, Lus10030044.g, Lus10030046.g, Lus10030073.g, Lus10030074.g, Lus10030075.g, Lus10030076.g, Lus10030088.g, Lus10030090.g, Lus10030095.g, Lus10030098.g, Lus10030103.g, Lus10030115.g, Lus10030119.g, Lus10030120.g, Lus10030123.g, Lus10030124.g, Lus10030125.g, Lus10030128.g, Lus10030129.g, Lus10030130.g, Lus10030131.g,
Lus10030153.g, Lus10030164.g, Lus10030165.g, Lus10030167.g, Lus10030170.g, Lus10030171.g, Lus10030173.g, Lus10030175.g, Lus10030183.g, Lus10030185.g, Lus10030186.g, Lus10030190.g, Lus10030196.g, Lus10030197.g, Lus10030199.g, Lus10030203.g, Lus10030210.g, Lus10030211.g, Lus10030212.g, Lus10030214.g, Lus10030215.g, Lus10030216.g, Lus10030220.g, Lus10030222.g, Lus10030225.g,
Lus10030229.g, Lus10030232.g, Lus10030242.g, Lus10030245.g, Lus10030247.g, Lus10030249.g, Lus10030250.g, Lus10030253.g, Lus10030257.g, Lus10030261.g, Lus10030262.g, Lus10030268.g, Lus10030275.g, Lus10030281.g, Lus10030288.g, Lus10030289.g, Lus10030295.g, Lus10030298.g, Lus10030314.g, Lus10030321.g, Lus10030323.g, Lus10030334.g, Lus10030339.g, Lus10030344.g, Lus10030346.g,
Lus10030349.g, Lus10030355.g, Lus10030359.g, Lus10030364.g, Lus10030365.g, Lus10030367.g, Lus10030368.g, Lus10030376.g, Lus10030389.g, Lus10030398.g, Lus10030399.g, Lus10030404.g, Lus10030423.g, Lus10030424.g, Lus10030427.g, Lus10030429.g, Lus10030433.g, Lus10030435.g, Lus10030437.g, Lus10030441.g, Lus10030443.g, Lus10030472.g, Lus10030473.g, Lus10030476.g, Lus10030477.g,
Lus10030484.g, Lus10030485.g, Lus10030492.g, Lus10030494.g, Lus10030500.g, Lus10030503.g, Lus10030504.g, Lus10030523.g, Lus10030525.g, Lus10030526.g, Lus10030528.g, Lus10030530.g, Lus10030531.g, Lus10030532.g, Lus10030534.g, Lus10030535.g, Lus10030536.g, Lus10030540.g, Lus10030542.g, Lus10030548.g, Lus10030550.g, Lus10030552.g, Lus10030553.g, Lus10030556.g, Lus10030559.g,
Lus10030562.g, Lus10030566.g, Lus10030585.g, Lus10030586.g, Lus10030606.g, Lus10030611.g, Lus10030612.g, Lus10030614.g, Lus10030629.g, Lus10030640.g, Lus10030644.g, Lus10030651.g, Lus10030658.g, Lus10030659.g, Lus10030666.g, Lus10030671.g, Lus10030679.g, Lus10030682.g, Lus10030684.g, Lus10030690.g, Lus10030692.g, Lus10030694.g, Lus10030698.g, Lus10030705.g, Lus10030708.g,
Lus10030723.g, Lus10030728.g, Lus10030729.g, Lus10030731.g, Lus10030732.g, Lus10030740.g, Lus10030742.g, Lus10030749.g, Lus10030754.g, Lus10030756.g, Lus10030758.g, Lus10030762.g, Lus10030763.g, Lus10030766.g, Lus10030772.g, Lus10030779.g, Lus10030793.g, Lus10030803.g, Lus10030804.g, Lus10030810.g, Lus10030811.g, Lus10030812.g, Lus10030815.g, Lus10030818.g, Lus10030819.g,
Lus10030820.g, Lus10030822.g, Lus10030823.g, Lus10030826.g, Lus10030828.g, Lus10030829.g, Lus10030833.g, Lus10030838.g, Lus10030857.g, Lus10030861.g, Lus10030869.g, Lus10030874.g, Lus10030876.g, Lus10030878.g, Lus10030883.g, Lus10030887.g, Lus10030904.g, Lus10030905.g, Lus10030915.g, Lus10030917.g, Lus10030918.g, Lus10030927.g, Lus10030932.g, Lus10030935.g, Lus10030936.g,
Lus10030942.g, Lus10030956.g, Lus10030958.g, Lus10030962.g, Lus10030966.g, Lus10030968.g, Lus10030969.g, Lus10030970.g, Lus10030973.g, Lus10030982.g, Lus10030986.g, Lus10030990.g, Lus10030994.g, Lus10030996.g, Lus10031003.g, Lus10031005.g, Lus10031009.g, Lus10031011.g, Lus10031012.g, Lus10031013.g, Lus10031016.g, Lus10031021.g, Lus10031031.g, Lus10031038.g, Lus10031040.g,
Lus10031047.g, Lus10031049.g, Lus10031054.g, Lus10031057.g, Lus10031067.g, Lus10031068.g, Lus10031069.g, Lus10031072.g, Lus10031075.g, Lus10031076.g, Lus10031083.g, Lus10031084.g, Lus10031085.g, Lus10031087.g, Lus10031090.g, Lus10031091.g, Lus10031106.g, Lus10031108.g, Lus10031124.g, Lus10031130.g, Lus10031136.g, Lus10031137.g, Lus10031138.g, Lus10031143.g, Lus10031147.g,
Lus10031150.g, Lus10031151.g, Lus10031158.g, Lus10031165.g, Lus10031169.g, Lus10031180.g, Lus10031195.g, Lus10031196.g, Lus10031200.g, Lus10031201.g, Lus10031203.g, Lus10031211.g, Lus10031215.g, Lus10031219.g, Lus10031231.g, Lus10031236.g, Lus10031239.g, Lus10031247.g, Lus10031248.g, Lus10031249.g, Lus10031254.g, Lus10031256.g, Lus10031257.g, Lus10031259.g, Lus10031266.g,
Lus10031268.g, Lus10031288.g, Lus10031294.g, Lus10031295.g, Lus10031298.g, Lus10031299.g, Lus10031300.g, Lus10031306.g, Lus10031308.g, Lus10031309.g, Lus10031310.g, Lus10031316.g, Lus10031317.g, Lus10031318.g, Lus10031319.g, Lus10031325.g, Lus10031331.g, Lus10031333.g, Lus10031338.g, Lus10031342.g, Lus10031344.g, Lus10031345.g, Lus10031346.g, Lus10031347.g, Lus10031348.g,
Lus10031351.g, Lus10031353.g, Lus10031356.g, Lus10031361.g, Lus10031363.g, Lus10031366.g, Lus10031369.g, Lus10031372.g, Lus10031373.g, Lus10031377.g, Lus10031380.g, Lus10031381.g, Lus10031384.g, Lus10031385.g, Lus10031388.g, Lus10031390.g, Lus10031392.g, Lus10031394.g, Lus10031395.g, Lus10031409.g, Lus10031410.g, Lus10031411.g, Lus10031415.g, Lus10031417.g, Lus10031425.g,
Lus10031426.g, Lus10031429.g, Lus10031434.g, Lus10031437.g, Lus10031443.g, Lus10031452.g, Lus10031453.g, Lus10031464.g, Lus10031469.g, Lus10031471.g, Lus10031476.g, Lus10031477.g, Lus10031481.g, Lus10031482.g, Lus10031491.g, Lus10031497.g, Lus10031498.g, Lus10031508.g, Lus10031509.g, Lus10031510.g, Lus10031518.g, Lus10031521.g, Lus10031522.g, Lus10031526.g, Lus10031532.g,
Lus10031535.g, Lus10031537.g, Lus10031540.g, Lus10031555.g, Lus10031559.g, Lus10031561.g, Lus10031571.g, Lus10031573.g, Lus10031574.g, Lus10031582.g, Lus10031587.g, Lus10031588.g, Lus10031589.g, Lus10031590.g, Lus10031594.g, Lus10031596.g, Lus10031610.g, Lus10031612.g, Lus10031618.g, Lus10031619.g, Lus10031620.g, Lus10031624.g, Lus10031625.g, Lus10031630.g, Lus10031637.g,
Lus10031641.g, Lus10031644.g, Lus10031646.g, Lus10031650.g, Lus10031652.g, Lus10031655.g, Lus10031657.g, Lus10031658.g, Lus10031666.g, Lus10031670.g, Lus10031674.g, Lus10031675.g, Lus10031678.g, Lus10031679.g, Lus10031681.g, Lus10031683.g, Lus10031685.g, Lus10031686.g, Lus10031704.g, Lus10031716.g, Lus10031717.g, Lus10031722.g, Lus10031724.g, Lus10031726.g, Lus10031727.g,
Lus10031734.g, Lus10031735.g, Lus10031741.g, Lus10031747.g, Lus10031754.g, Lus10031756.g, Lus10031769.g, Lus10031771.g, Lus10031774.g, Lus10031778.g, Lus10031781.g, Lus10031787.g, Lus10031796.g, Lus10031801.g, Lus10031804.g, Lus10031808.g, Lus10031809.g, Lus10031811.g, Lus10031818.g, Lus10031819.g, Lus10031820.g, Lus10031824.g, Lus10031827.g, Lus10031828.g, Lus10031831.g,
Lus10031835.g, Lus10031839.g, Lus10031858.g, Lus10031860.g, Lus10031861.g, Lus10031865.g, Lus10031868.g, Lus10031869.g, Lus10031875.g, Lus10031876.g, Lus10031878.g, Lus10031883.g, Lus10031885.g, Lus10031886.g, Lus10031887.g, Lus10031888.g, Lus10031890.g, Lus10031892.g, Lus10031899.g, Lus10031920.g, Lus10031921.g, Lus10031924.g, Lus10031925.g, Lus10031926.g, Lus10031929.g,
Lus10031944.g, Lus10031948.g, Lus10031950.g, Lus10031953.g, Lus10031957.g, Lus10031959.g, Lus10031973.g, Lus10031974.g, Lus10031977.g, Lus10031982.g, Lus10031984.g, Lus10031985.g, Lus10031989.g, Lus10032003.g, Lus10032025.g, Lus10032035.g, Lus10032039.g, Lus10032040.g, Lus10032051.g, Lus10032052.g, Lus10032056.g, Lus10032057.g, Lus10032062.g, Lus10032063.g, Lus10032066.g,
Lus10032075.g, Lus10032077.g, Lus10032081.g, Lus10032100.g, Lus10032109.g, Lus10032112.g, Lus10032115.g, Lus10032122.g, Lus10032123.g, Lus10032124.g, Lus10032126.g, Lus10032128.g, Lus10032129.g, Lus10032145.g, Lus10032151.g, Lus10032155.g, Lus10032163.g, Lus10032170.g, Lus10032181.g, Lus10032185.g, Lus10032191.g, Lus10032194.g, Lus10032195.g, Lus10032197.g, Lus10032199.g,
Lus10032202.g, Lus10032203.g, Lus10032204.g, Lus10032206.g, Lus10032208.g, Lus10032210.g, Lus10032222.g, Lus10032223.g, Lus10032224.g, Lus10032231.g, Lus10032232.g, Lus10032234.g, Lus10032246.g, Lus10032260.g, Lus10032262.g, Lus10032266.g, Lus10032276.g, Lus10032278.g, Lus10032280.g, Lus10032288.g, Lus10032291.g, Lus10032296.g, Lus10032297.g, Lus10032307.g, Lus10032313.g,
Lus10032316.g, Lus10032317.g, Lus10032324.g, Lus10032336.g, Lus10032340.g, Lus10032342.g, Lus10032343.g, Lus10032344.g, Lus10032357.g, Lus10032358.g, Lus10032364.g, Lus10032365.g, Lus10032370.g, Lus10032377.g, Lus10032378.g, Lus10032382.g, Lus10032383.g, Lus10032388.g, Lus10032390.g, Lus10032395.g, Lus10032397.g, Lus10032399.g, Lus10032405.g, Lus10032407.g, Lus10032409.g,
Lus10032411.g, Lus10032417.g, Lus10032427.g, Lus10032433.g, Lus10032434.g, Lus10032435.g, Lus10032439.g, Lus10032450.g, Lus10032453.g, Lus10032459.g, Lus10032461.g, Lus10032473.g, Lus10032475.g, Lus10032480.g, Lus10032481.g, Lus10032485.g, Lus10032486.g, Lus10032505.g, Lus10032508.g, Lus10032509.g, Lus10032513.g, Lus10032515.g, Lus10032516.g, Lus10032521.g, Lus10032523.g,
Lus10032531.g, Lus10032536.g, Lus10032549.g, Lus10032558.g, Lus10032562.g, Lus10032592.g, Lus10032594.g, Lus10032599.g, Lus10032603.g, Lus10032604.g, Lus10032607.g, Lus10032608.g, Lus10032612.g, Lus10032613.g, Lus10032617.g, Lus10032623.g, Lus10032635.g, Lus10032638.g, Lus10032639.g, Lus10032640.g, Lus10032644.g, Lus10032657.g, Lus10032663.g, Lus10032671.g, Lus10032674.g,
Lus10032675.g, Lus10032682.g, Lus10032692.g, Lus10032704.g, Lus10032712.g, Lus10032720.g, Lus10032730.g, Lus10032741.g, Lus10032753.g, Lus10032756.g, Lus10032758.g, Lus10032764.g, Lus10032765.g, Lus10032769.g, Lus10032773.g, Lus10032780.g, Lus10032791.g, Lus10032796.g, Lus10032798.g, Lus10032800.g, Lus10032815.g, Lus10032817.g, Lus10032819.g, Lus10032829.g, Lus10032830.g,
Lus10032834.g, Lus10032846.g, Lus10032853.g, Lus10032854.g, Lus10032863.g, Lus10032865.g, Lus10032868.g, Lus10032869.g, Lus10032880.g, Lus10032904.g, Lus10032918.g, Lus10032921.g, Lus10032925.g, Lus10032930.g, Lus10032931.g, Lus10032934.g, Lus10032935.g, Lus10032939.g, Lus10032947.g, Lus10032951.g, Lus10032954.g, Lus10032955.g, Lus10032957.g, Lus10032974.g, Lus10032978.g,
Lus10032984.g, Lus10032995.g, Lus10033012.g, Lus10033013.g, Lus10033020.g, Lus10033024.g, Lus10033037.g, Lus10033042.g, Lus10033048.g, Lus10033053.g, Lus10033057.g, Lus10033058.g, Lus10033060.g, Lus10033061.g, Lus10033068.g, Lus10033077.g, Lus10033079.g, Lus10033083.g, Lus10033084.g, Lus10033088.g, Lus10033097.g, Lus10033106.g, Lus10033108.g, Lus10033117.g, Lus10033120.g,
Lus10033128.g, Lus10033133.g, Lus10033136.g, Lus10033146.g, Lus10033160.g, Lus10033176.g, Lus10033177.g, Lus10033184.g, Lus10033185.g, Lus10033194.g, Lus10033205.g, Lus10033209.g, Lus10033214.g, Lus10033215.g, Lus10033222.g, Lus10033228.g, Lus10033232.g, Lus10033238.g, Lus10033242.g, Lus10033245.g, Lus10033246.g, Lus10033248.g, Lus10033258.g, Lus10033260.g, Lus10033266.g,
Lus10033283.g, Lus10033286.g, Lus10033287.g, Lus10033293.g, Lus10033296.g, Lus10033302.g, Lus10033308.g, Lus10033309.g, Lus10033313.g, Lus10033316.g, Lus10033317.g, Lus10033323.g, Lus10033324.g, Lus10033325.g, Lus10033332.g, Lus10033339.g, Lus10033341.g, Lus10033342.g, Lus10033344.g, Lus10033352.g, Lus10033357.g, Lus10033365.g, Lus10033366.g, Lus10033367.g, Lus10033369.g,
Lus10033375.g, Lus10033380.g, Lus10033386.g, Lus10033387.g, Lus10033393.g, Lus10033413.g, Lus10033420.g, Lus10033422.g, Lus10033423.g, Lus10033426.g, Lus10033428.g, Lus10033432.g, Lus10033433.g, Lus10033436.g, Lus10033437.g, Lus10033445.g, Lus10033446.g, Lus10033447.g, Lus10033449.g, Lus10033456.g, Lus10033468.g, Lus10033470.g, Lus10033472.g, Lus10033484.g, Lus10033489.g,
Lus10033492.g, Lus10033500.g, Lus10033502.g, Lus10033504.g, Lus10033506.g, Lus10033508.g, Lus10033509.g, Lus10033513.g, Lus10033518.g, Lus10033522.g, Lus10033528.g, Lus10033531.g, Lus10033535.g, Lus10033546.g, Lus10033555.g, Lus10033563.g, Lus10033565.g, Lus10033570.g, Lus10033572.g, Lus10033573.g, Lus10033575.g, Lus10033576.g, Lus10033578.g, Lus10033580.g, Lus10033583.g,
Lus10033584.g, Lus10033585.g, Lus10033593.g, Lus10033594.g, Lus10033599.g, Lus10033600.g, Lus10033609.g, Lus10033620.g, Lus10033623.g, Lus10033630.g, Lus10033643.g, Lus10033645.g, Lus10033647.g, Lus10033652.g, Lus10033664.g, Lus10033665.g, Lus10033666.g, Lus10033683.g, Lus10033687.g, Lus10033689.g, Lus10033691.g, Lus10033693.g, Lus10033702.g, Lus10033710.g, Lus10033715.g,
Lus10033724.g, Lus10033725.g, Lus10033732.g, Lus10033734.g, Lus10033742.g, Lus10033743.g, Lus10033748.g, Lus10033749.g, Lus10033753.g, Lus10033754.g, Lus10033758.g, Lus10033761.g, Lus10033769.g, Lus10033791.g, Lus10033797.g, Lus10033798.g, Lus10033802.g, Lus10033807.g, Lus10033819.g, Lus10033825.g, Lus10033826.g, Lus10033836.g, Lus10033846.g, Lus10033850.g, Lus10033851.g,
Lus10033859.g, Lus10033860.g, Lus10033862.g, Lus10033869.g, Lus10033877.g, Lus10033885.g, Lus10033886.g, Lus10033911.g, Lus10033913.g, Lus10033915.g, Lus10033923.g, Lus10033924.g, Lus10033935.g, Lus10033942.g, Lus10033947.g, Lus10033948.g, Lus10033955.g, Lus10033960.g, Lus10033962.g, Lus10033963.g, Lus10033964.g, Lus10033965.g, Lus10033966.g, Lus10033976.g, Lus10033977.g,
Lus10033984.g, Lus10033985.g, Lus10033992.g, Lus10033993.g, Lus10033996.g, Lus10034001.g, Lus10034006.g, Lus10034010.g, Lus10034012.g, Lus10034015.g, Lus10034018.g, Lus10034019.g, Lus10034037.g, Lus10034040.g, Lus10034045.g, Lus10034052.g, Lus10034067.g, Lus10034072.g, Lus10034076.g, Lus10034077.g, Lus10034083.g, Lus10034091.g, Lus10034094.g, Lus10034095.g, Lus10034096.g,
Lus10034098.g, Lus10034099.g, Lus10034110.g, Lus10034112.g, Lus10034114.g, Lus10034116.g, Lus10034127.g, Lus10034132.g, Lus10034136.g, Lus10034138.g, Lus10034142.g, Lus10034143.g, Lus10034147.g, Lus10034148.g, Lus10034149.g, Lus10034154.g, Lus10034156.g, Lus10034162.g, Lus10034174.g, Lus10034175.g, Lus10034177.g, Lus10034178.g, Lus10034179.g, Lus10034180.g, Lus10034188.g,
Lus10034196.g, Lus10034199.g, Lus10034201.g, Lus10034211.g, Lus10034215.g, Lus10034216.g, Lus10034217.g, Lus10034222.g, Lus10034227.g, Lus10034228.g, Lus10034232.g, Lus10034235.g, Lus10034240.g, Lus10034243.g, Lus10034246.g, Lus10034252.g, Lus10034253.g, Lus10034254.g, Lus10034257.g, Lus10034265.g, Lus10034269.g, Lus10034270.g, Lus10034271.g, Lus10034272.g, Lus10034274.g,
Lus10034275.g, Lus10034276.g, Lus10034290.g, Lus10034291.g, Lus10034300.g, Lus10034309.g, Lus10034310.g, Lus10034312.g, Lus10034313.g, Lus10034315.g, Lus10034316.g, Lus10034325.g, Lus10034332.g, Lus10034345.g, Lus10034352.g, Lus10034363.g, Lus10034373.g, Lus10034374.g, Lus10034397.g, Lus10034400.g, Lus10034405.g, Lus10034417.g, Lus10034419.g, Lus10034423.g, Lus10034424.g,
Lus10034429.g, Lus10034430.g, Lus10034441.g, Lus10034443.g, Lus10034445.g, Lus10034449.g, Lus10034471.g, Lus10034474.g, Lus10034480.g, Lus10034482.g, Lus10034485.g, Lus10034486.g, Lus10034488.g, Lus10034489.g, Lus10034492.g, Lus10034496.g, Lus10034499.g, Lus10034503.g, Lus10034514.g, Lus10034517.g, Lus10034537.g, Lus10034543.g, Lus10034551.g, Lus10034554.g, Lus10034560.g,
Lus10034561.g, Lus10034564.g, Lus10034578.g, Lus10034587.g, Lus10034590.g, Lus10034599.g, Lus10034606.g, Lus10034616.g, Lus10034624.g, Lus10034626.g, Lus10034628.g, Lus10034637.g, Lus10034642.g, Lus10034650.g, Lus10034651.g, Lus10034655.g, Lus10034656.g, Lus10034658.g, Lus10034668.g, Lus10034675.g, Lus10034681.g, Lus10034682.g, Lus10034688.g, Lus10034694.g, Lus10034695.g,
Lus10034700.g, Lus10034712.g, Lus10034719.g, Lus10034720.g, Lus10034726.g, Lus10034732.g, Lus10034740.g, Lus10034744.g, Lus10034746.g, Lus10034747.g, Lus10034748.g, Lus10034754.g, Lus10034755.g, Lus10034756.g, Lus10034763.g, Lus10034768.g, Lus10034777.g, Lus10034784.g, Lus10034786.g, Lus10034789.g, Lus10034801.g, Lus10034802.g, Lus10034807.g, Lus10034813.g, Lus10034815.g,
Lus10034821.g, Lus10034830.g, Lus10034831.g, Lus10034834.g, Lus10034840.g, Lus10034841.g, Lus10034843.g, Lus10034844.g, Lus10034848.g, Lus10034851.g, Lus10034860.g, Lus10034862.g, Lus10034876.g, Lus10034885.g, Lus10034886.g, Lus10034889.g, Lus10034892.g, Lus10034894.g, Lus10034895.g, Lus10034908.g, Lus10034935.g, Lus10034944.g, Lus10034955.g, Lus10034974.g, Lus10034975.g,
Lus10034977.g, Lus10034982.g, Lus10034988.g, Lus10034991.g, Lus10034995.g, Lus10034998.g, Lus10035006.g, Lus10035011.g, Lus10035015.g, Lus10035018.g, Lus10035054.g, Lus10035059.g, Lus10035060.g, Lus10035076.g, Lus10035077.g, Lus10035088.g, Lus10035089.g, Lus10035090.g, Lus10035093.g, Lus10035104.g, Lus10035108.g, Lus10035109.g, Lus10035115.g, Lus10035116.g, Lus10035117.g

Regulon: Lus10039857.g targets
